Organism: Paraburkholderia lacunae. Proteins placed by automatic annotation (unreviewed entries).

Sub-pathway: 2-oxobutanoate from L-threonine
Step 1 of 1: threonine ammonia-lyase (EC 4.3.1.19). Genes: ilvA (DLM46_04820, A0A370NFA5)
  L-threonine = 2-oxobutanoate + NH4(+) [RHEA:22108]

Sub-pathway: L-isoleucine from 2-oxobutanoate
Step 1 of 4: acetolactate synthase (EC 2.2.1.6). Genes: DLM46_18820 (A0A370N6V5), DLM46_18825 (A0A370N6V6), ilvB (DLM46_10820, A0A370NAV4)
  2 pyruvate + H(+) = (2S)-2-acetolactate + CO2 [RHEA:25249]
Step 2 of 4: ketol-acid reductoisomerase (NADP(+)) (EC 1.1.1.86); ketol-acid reductoisomerase [NAD(P)(+)] (EC 1.1.1.383). Genes: ilvC (DLM46_18830, A0A370N769)
  (2R)-2,3-dihydroxy-3-methylbutanoate + NADP(+) = (2S)-2-acetolactate + NADPH + H(+) [RHEA:22068]
  (2R,3R)-2,3-dihydroxy-3-methylpentanoate + NADP(+) = (S)-2-ethyl-2-hydroxy-3-oxobutanoate + NADPH + H(+) [RHEA:13493]
Step 3 of 4: dihydroxy-acid dehydratase (EC 4.2.1.9). Genes: ilvD (DLM46_28570, A0A370N1D5)
  (2R)-2,3-dihydroxy-3-methylbutanoate = 3-methyl-2-oxobutanoate + H2O [RHEA:24809]
  (2R,3R)-2,3-dihydroxy-3-methylpentanoate = (S)-3-methyl-2-oxopentanoate + H2O [RHEA:27694]
Step 4 of 4: branched-chain-amino-acid transaminase (EC 2.6.1.42). Genes: ilvE (DLM46_01565, A0A370NG59)
  L-isoleucine + 2-oxoglutarate = (S)-3-methyl-2-oxopentanoate + L-glutamate [RHEA:24801]
  L-valine + 2-oxoglutarate = 3-methyl-2-oxobutanoate + L-glutamate [RHEA:24813]
  L-leucine + 2-oxoglutarate = 4-methyl-2-oxopentanoate + L-glutamate [RHEA:18321]

Pathway: L-isoleucine biosynthesis (amino-acid biosynthesis) in Paraburkholderia lacunae.
